# Protein translocation > mitochondrion > inner mitochondrion membrane TIM22 insertion system > component Tim22

Organism: Oryza sativa ssp. japonica
Source: MapMan bin assignment (PLAZA 5.0)

Genes assigned to this bin (1):
- LOC4332537 (mitochondrial import inner membrane translocase subunit TIM22-4)

Identifier: 23.2.4.1
Parent bin: Protein translocation > mitochondrion > inner mitochondrion membrane TIM22 insertion system
